MapMan bin: Cell cycle organisation > mitosis and meiosis > metaphase to anaphase transition > Anaphase-Promoting Complex/Cyclosome (APC/C)-dependent ubiquitination > APC/C E3 ubiquitin protein ligase complex > catalytic core subcomplex
Species: Setaria italica
Database: MapMan bin assignment (PLAZA 5.0)
Identifier: 13.3.3.1.1.3
Parent bin: Cell cycle organisation > mitosis and meiosis > metaphase to anaphase transition > Anaphase-Promoting Complex/Cyclosome (APC/C)-dependent ubiquitination > APC/C E3 ubiquitin protein ligase complex
Child terms with annotated genes: Cell cycle organisation > mitosis and meiosis > metaphase to anaphase transition > Anaphase-Promoting Complex/Cyclosome (APC/C)-dependent ubiquitination > APC/C E3 ubiquitin protein ligase complex > catalytic core subcomplex > scaffold component APC2 (1); Cell cycle organisation > mitosis and meiosis > metaphase to anaphase transition > Anaphase-Promoting Complex/Cyclosome (APC/C)-dependent ubiquitination > APC/C E3 ubiquitin protein ligase complex > catalytic core subcomplex > component APC10 (2); Cell cycle organisation > mitosis and meiosis > metaphase to anaphase transition > Anaphase-Promoting Complex/Cyclosome (APC/C)-dependent ubiquitination > APC/C E3 ubiquitin protein ligase complex > catalytic core subcomplex > component APC11 (1)

Cell cycle organisation > mitosis and meiosis > metaphase to anaphase transition > Anaphase-Promoting Complex/Cyclosome (APC/C)-dependent ubiquitination > APC/C E3 ubiquitin protein ligase complex > catalytic core subcomplex > scaffold component APC2 (1):
- Seita.7G143300

Cell cycle organisation > mitosis and meiosis > metaphase to anaphase transition > Anaphase-Promoting Complex/Cyclosome (APC/C)-dependent ubiquitination > APC/C E3 ubiquitin protein ligase complex > catalytic core subcomplex > component APC10 (2):
Seita.4G048700 Seita.3G133800

Cell cycle organisation > mitosis and meiosis > metaphase to anaphase transition > Anaphase-Promoting Complex/Cyclosome (APC/C)-dependent ubiquitination > APC/C E3 ubiquitin protein ligase complex > catalytic core subcomplex > component APC11 (1):
- Seita.9G432900
